Organism: Cebus imitator. Proteins placed by automatic annotation (unreviewed entries).

Sub-pathway: N-formimidoyl-L-glutamate from L-histidine
Step 1 of 3: histidine ammonia-lyase (EC 4.3.1.3). Genes: HAL (A0A2K5RR85)
  L-histidine = trans-urocanate + NH4(+) [RHEA:21232]
Step 2 of 3: urocanate hydratase (EC 4.2.1.49). Genes: UROC1 (A0A2K5S0Z8)
  4-imidazolone-5-propanoate = trans-urocanate + H2O [RHEA:13101]
Step 3 of 3: imidazolonepropionase (EC 3.5.2.7). Genes: AMDHD1 (A0A2K5R5M8)
  4-imidazolone-5-propanoate + H2O = N-formimidoyl-L-glutamate [RHEA:23660]

Not placed at a step:
Other members. Genes: FTCD (A0A2K5PCU7), UROC1 (A0A2K5S0Y3)

Pathway: L-histidine degradation into L-glutamate (amino-acid degradation) in Cebus imitator.
